Exchange and demand reactions in Neisseria arctica KH1503
Subsystem of EMBL GEMs Neisseria arctica KH1503, a genome-scale metabolic model of Neisseria arctica KH1503. It holds 137 reactions.

Boundary reactions, extracellular space, both ways: D-Glucose; H2O; H+; 2-Phosphoglycolate; L-Leucine; 3-Oxoadipate; 4-Hydroxybenzoate; L-Alanine; Chloride; 5-Methylthio-D-ribose; Acetaldehyde; Acetate; Choline; Phosphate; Adenosine; Ammonium; Adenine; 2-Oxoglutarate; L-Malate; L-Asparagine; D-Alanine; L-Glutamine; Glycine; L-Serine; L-Threonine; D Arabinose; Fe3+; L-Lysine; L-Aspartate; Potassium; L-Proline; Methanol; Butyrate (n-C4:0); Benzoate; Calcium; Magnesium; Mn2+; Co2+; Zinc; Succinate; Formate; Cold adapted KDO(2)-lipid (A); CO2; Coprogen; Coprogen unloaded (no Fe(III)); Cu2+; O2; L-Glutamate; Cytidine; Deoxyadenosine; Decanoate (n-C10:0); Deoxycytidine; Dodecanoate (n-C12:0); D-Lactate; Deoxyribose; D-Serine; Deoxyuridine; Phosphoethanolamine KDO(2)-lipid (A); Hexadecanoate (n-C16:0); Hexadecenoate (n-C16:1); Octadecanoate (n-C18:0); Octadecenoate (n-C18:1); Tetradecanoate (n-C14:0); Ethanolamine; Ethanol; H2; Fe2+; Folate; D-Fructose; Fumarate; Sn-Glycero-3-phosphocholine; Sn-Glycero-3-phosphoethanolamine; Sn-Glycero-3-phospho-1-inositol; Glycerophosphoserine; D-Galactose; D-Gluconate; D Gluconate; D-Glucuronate; Glycerol 3-phosphate; Glycine betaine; Glycolate; Glycerol; 4-Amino-4-deoxy-L-arabinose modified core oligosaccharide lipid A (G. metallireducens, variant 1); Guanine; Hydrogen sulfide; Protoheme; 4-Hydroxyphenylacetate; Hypoxanthine; Hexanoate (n-C6:0); L-Isoleucine; Indole; Myo-Inositol; KDO(2)-lipid IV(A); KDO(2)-lipid (A); L-Lactate; D-Mannose 1-phosphate; L-Methionine; Molybdate; Nitrous oxide; NMN; Nitrite; N Ribosylnicotinamide C11H15N2O5; Nitrate; Nitric oxide; Uridine; Oxaloacetate; Undecaprenyl diphosphate galactose-rhamnose-mannose-abequose-acetyl; Octanoate (n-C8:0); Orotate; Phenylacetic acid; Propionate (n-C3:0); L-Prolinylglycine; Putrescine; Pyruvate; Sulfate; Urate; L-Tryptophan; L-Valine; Ribitol; Spermidine; Urea; Shikimate; Sulfite; Sulfur; Thymidine; Toluene; Thiosulfate; Tetradecenoate (n-C14:1); Uracil; Xanthine.
Boundary reactions, cytosol, leaves the system: 2-Octaprenyl-6-hydroxyphenol; 4-Hydroxy-benzyl alcohol; 5'-deoxyribose; Bis-molybdopterin guanine dinucleotide; 4-hydroxy-5-methyl-3(2H)-furanone; Lipoate (protein bound); Siroheme.